Disease: French Canadian Leigh disease
Species: Mus musculus
Database: Rat Genome Database disease ontology annotations
Description: A cytochrome-c oxidase deficiency disease characterized by metabolic and/or neurological crises, chronic hyperlactataemia, hypotonia, ataxia, mild facial dysmorphism, delayed development and development of lesions in the brainstem and basal ganglia that has material basis in homozygous or compound heterozygous mutations in LRPPRC on 2p21.
Identifier: DOID:0111180
Synonyms: CONGENITAL LACTIC ACIDOSIS, SAGUENAY-LAC-SAINT-JEAN TYPE; Cox deficiency, French Canadian type; COX deficiency, Saguenay Lac Saint Jean type; cytochrome c oxidase deficiency, French Canadian type; Leigh syndrome, French Canadian type; Leigh syndrome, Saguenay Lac Saint Jean type
Parent terms: is a Leigh disease
Evidence codes: ISO sequence orthology

Genes annotated directly (2):
- Surf1 (surfeit gene 1): ISO from CTD PMID:16326995
- Lrpprc (leucine-rich PPR-motif containing): ISO from OMIM; ISO from CTD PMID:12529507; ISO from ClinVar PMID:12529507
